MapMan bin: Vesicle trafficking > endocytic trafficking > ESCRT-mediated sorting > ESCRT-I complex > component VPS23
Species: Spirodela polyrhiza
Database: MapMan bin assignment (MapMan store resource 545)
Identifier: 22.3.1.1.1
Parent bin: Vesicle trafficking > endocytic trafficking > ESCRT-mediated sorting > ESCRT-I complex

Genes assigned to this bin (2):
- spipo16g0045900
- spipo1g0012000
